One subsystem of AGORA2 Lachnospiraceae nov ERR2221151, a genome-scale metabolic model of Lachnospiraceae nov ERR2221151, version 2.01: 14 reactions and 11 genes.
Reactions are grouped by the subsystem they have in other AGORA2 strains.

reaction | equation | compartment | EC | gene rule | PMID
1-deoxy-D-xylulose 5-phosphate synthase | Glyceraldehyde 3-phosphate + proton + Pyruvate -> Carbon dioxide + 1-deoxy-D-xylulose 5-phosphate | cytoplasm | 4.1.3.37 | ERR2221151.contigs.RAST.CDS.4692 | -
1-deoxy-D-xylulose reductoisomerase, reversible | 1-deoxy-D-xylulose 5-phosphate + proton + Nicotinamide adenine dinucleotide phosphate - reduced <-> 2-C-methyl-D-erythritol 4-phosphate + Nicotinamide adenine dinucleotide phosphate | cytoplasm | 1.1.1.267 | ERR2221151.contigs.RAST.CDS.1318 | -
2-C-methyl-D-erythritol 4-phosphate cytidylyltransferase | 2-C-methyl-D-erythritol 4-phosphate + CTP + proton -> 4-(cytidine 5-diphospho)-2-C-methyl-D-erythritol + Diphosphate | cytoplasm | 2.7.7.60 | ERR2221151.contigs.RAST.CDS.639 or ERR2221151.contigs.RAST.CDS.3858 or ERR2221151.contigs.RAST.CDS.793 | -
4-(cytidine 5-diphospho)-2-C-methyl-D-erythritol kinase | 4-(cytidine 5-diphospho)-2-C-methyl-D-erythritol + ATP -> 2-phospho-4-(cytidine 5-diphospho)-2-C-methyl-D-erythritol + ADP + proton | cytoplasm | 2.7.1.148 | ERR2221151.contigs.RAST.CDS.3917 | -
2-C-methyl-D-erythritol 2,4-cyclodiphosphate synthase | 2-phospho-4-(cytidine 5-diphospho)-2-C-methyl-D-erythritol -> 2-C-methyl-D-erythritol 2,4-cyclodiphosphate + CMP | cytoplasm | 4.6.1.12 | ERR2221151.contigs.RAST.CDS.939 | -
2C-methyl-D-erythritol 2,4 cyclodiphosphate dehydratase | 2-C-methyl-D-erythritol 2,4-cyclodiphosphate + Nicotinamide adenine dinucleotide - reduced -> 1-hydroxy-2-methyl-2-(E)-butenyl 4-diphosphate + Water + Nicotinamide adenine dinucleotide | cytoplasm | 1.17.7.1 | ERR2221151.contigs.RAST.CDS.1320 | -
1-hydroxy-2-methyl-2-(E)-butenyl 4-diphosphate reductase (dmpp) | 1-hydroxy-2-methyl-2-(E)-butenyl 4-diphosphate + proton + Nicotinamide adenine dinucleotide - reduced -> Dimethylallyl diphosphate + Water + Nicotinamide adenine dinucleotide | cytoplasm | 1.17.1.2 | ERR2221151.contigs.RAST.CDS.5354 or ERR2221151.contigs.RAST.CDS.5355 | -
4-hydroxy-3-methylbut-2-enyl diphosphate reductase (NADP), reversible | 1-hydroxy-2-methyl-2-(E)-butenyl 4-diphosphate + proton + Nicotinamide adenine dinucleotide phosphate - reduced <-> Dimethylallyl diphosphate + Water + Nicotinamide adenine dinucleotide phosphate | cytoplasm | 1.17.1.2 | ERR2221151.contigs.RAST.CDS.5354 or ERR2221151.contigs.RAST.CDS.5355 | -
1-hydroxy-2-methyl-2-(E)-butenyl 4-diphosphate reductase (ipdp) | 1-hydroxy-2-methyl-2-(E)-butenyl 4-diphosphate + proton + Nicotinamide adenine dinucleotide - reduced -> Water + Isopentenyl diphosphate + Nicotinamide adenine dinucleotide | cytoplasm | 1.17.1.2 | ERR2221151.contigs.RAST.CDS.5355 or ERR2221151.contigs.RAST.CDS.5354 | -
geranylgeranyltranstransferase | 2-trans,6-trans,10-trans-geranylgeranyl diphosphate(3-) + Isopentenyl diphosphate -> all-trans-Pentaprenyl diphosphate + Diphosphate | cytoplasm | 2.5.1.81 | ERR2221151.contigs.RAST.CDS.3304 | -
trans-pentaprenyltranstransferase | Isopentenyl diphosphate + all-trans-Pentaprenyl diphosphate -> all-trans-Hexaprenyl diphosphate + Diphosphate | cytoplasm | 2.5.1.90 | ERR2221151.contigs.RAST.CDS.3304 | -
trans-hexaprenyltranstransferase | all-trans-Hexaprenyl diphosphate + Isopentenyl diphosphate -> all-trans-Heptaprenyl diphosphate + Diphosphate | cytoplasm | 2.5.1.30 | unknown gene and ERR2221151.contigs.RAST.CDS.3304 | -
all-trans-Heptaprenyltransferase | all-trans-Heptaprenyl diphosphate + Isopentenyl diphosphate -> all-trans-Octaprenyl diphosphate + Diphosphate | cytoplasm | 2.5.1.90 | - | -
isopentenyl-diphosphateNAD(P)+ oxidoreductase | 1-hydroxy-2-methyl-2-(E)-butenyl 4-diphosphate + proton + Nicotinamide adenine dinucleotide phosphate - reduced -> Water + Isopentenyl diphosphate + Nicotinamide adenine dinucleotide phosphate | cytoplasm | 1.17.1.2 | ERR2221151.contigs.RAST.CDS.5355 or ERR2221151.contigs.RAST.CDS.5354 | -

Genes: ERR2221151.contigs.RAST.CDS.3917, ERR2221151.contigs.RAST.CDS.5354, ERR2221151.contigs.RAST.CDS.5355, ERR2221151.contigs.RAST.CDS.1318, ERR2221151.contigs.RAST.CDS.4692, ERR2221151.contigs.RAST.CDS.3304, ERR2221151.contigs.RAST.CDS.1320, ERR2221151.contigs.RAST.CDS.939, ERR2221151.contigs.RAST.CDS.639, ERR2221151.contigs.RAST.CDS.3858, ERR2221151.contigs.RAST.CDS.793

Subsystem: Terpenoid backbone biosynthesis